FMN biosynthesis in Roseinatronobacter ekhonensis

Class: Cofactor biosynthesis. Proteins placed by automatic annotation (unreviewed entries).

Sub-pathway: FMN from riboflavin (ATP route)
Step 1 of 1: riboflavin kinase (EC 2.7.1.26); FAD synthase (EC 2.7.7.2). Genes: ribF (ROE7235_00055, A0A3B0MQV2)
  riboflavin + ATP = FMN + ADP + H(+) [RHEA:14357]
  FMN + ATP + H(+) = FAD + diphosphate [RHEA:17237]
